Pathway: Phenylalanine metabolism - Klebsiella oxytoca KONIH1
KEGG pathway kok00360
Organism: Klebsiella oxytoca KONIH1 (Prokaryotes > Bacteria > Enterobacteria > Klebsiella)
Genes are placed on KEGG's reference pathway by orthology. The organism may not use every step.
Class: Metabolism > Amino acid metabolism

Phenylacetate degradation, phenylaxetate => acetyl-CoA/succinyl-CoA (module M00878, complete in this genome):
1. Phenylacetic acid => Phenylacetyl-CoA. ATP + Phenylacetic acid + CoA <=> AMP + Diphosphate + Phenylacetyl-CoA (R02539, EC 6.2.1.30). Catalysed by phenylacetate-CoA ligase: KONIH1_13540.
2. Phenylacetyl-CoA => 2-(1,2-Epoxy-1,2-dihydrophenyl)acetyl-CoA. Phenylacetyl-CoA + Oxygen + NADPH + H+ <=> 2-(1,2-Epoxy-1,2-dihydrophenyl)acetyl-CoA + H2O + NADP+ (R09838, EC 1.14.13.149). Catalysed by ring-1,2-phenylacetyl-CoA epoxidase subunit PaaA: paaA (KONIH1_13490); ring-1,2-phenylacetyl-CoA epoxidase subunit PaaB: paaB (KONIH1_13495); ring-1,2-phenylacetyl-CoA epoxidase subunit PaaC: KONIH1_13500; ring-1,2-phenylacetyl-CoA epoxidase subunit PaaD: KONIH1_13505; ring-1,2-phenylacetyl-CoA epoxidase subunit PaaE: KONIH1_13510.
3. 2-(1,2-Epoxy-1,2-dihydrophenyl)acetyl-CoA <=> 2-Oxepin-2(3H)-ylideneacetyl-CoA (R09837, EC 5.3.3.18). Catalysed by 2-(1,2-epoxy-1,2-dihydrophenyl)acetyl-CoA isomerase: KONIH1_13520.
4. 2-Oxepin-2(3H)-ylideneacetyl-CoA => 3-Oxo-5,6-dehydrosuberyl-CoA semialdehyde. 2-Oxepin-2(3H)-ylideneacetyl-CoA + H2O <=> 3-Oxo-5,6-dehydrosuberyl-CoA semialdehyde (R09836, EC 3.3.2.12). Catalysed by oxepin-CoA hydrolase / 3-oxo-5,6-dehydrosuberyl-CoA semialdehyde dehydrogenase: KONIH1_13485.
5. 3-Oxo-5,6-dehydrosuberyl-CoA semialdehyde => 3-Oxo-5,6-dehydrosuberyl-CoA. 3-Oxo-5,6-dehydrosuberyl-CoA semialdehyde + NADP+ + H2O <=> 3-Oxo-5,6-dehydrosuberyl-CoA + NADPH + H+ (R09820, EC 1.2.1.91). Catalysed by oxepin-CoA hydrolase / 3-oxo-5,6-dehydrosuberyl-CoA semialdehyde dehydrogenase: KONIH1_13485.
6. 3-Oxo-5,6-dehydrosuberyl-CoA => 5-Carboxy-2-pentenoyl-CoA. 3-Oxo-5,6-dehydrosuberyl-CoA + CoA <=> 5-Carboxy-2-pentenoyl-CoA + Acetyl-CoA (R09839, EC 2.3.1.223). Catalysed by 3-oxo-5,6-didehydrosuberyl-CoA/3-oxoadipyl-CoA thiolase: KONIH1_13535; 2-(1,2-epoxy-1,2-dihydrophenyl)acetyl-CoA isomerase: KONIH1_13520.
7. 5-Carboxy-2-pentenoyl-CoA => (3S)-3-Hydroxyadipyl-CoA. 5-Carboxy-2-pentenoyl-CoA + H2O <=> (3S)-3-Hydroxyadipyl-CoA (R06942, EC 4.2.1.17). Catalysed by enoyl-CoA hydratase: KONIH1_13515.
8. (3S)-3-Hydroxyadipyl-CoA => 3-Oxoadipyl-CoA. (3S)-3-Hydroxyadipyl-CoA + NAD+ <=> 3-Oxoadipyl-CoA + NADH + H+ (R06941, EC 1.1.1.157). Catalysed by 3-hydroxybutyryl-CoA dehydrogenase: KONIH1_13525.
9. 3-Oxoadipyl-CoA => Succinyl-CoA. Succinyl-CoA + Acetyl-CoA <=> CoA + 3-Oxoadipyl-CoA (R00829, EC 2.3.1.174). Catalysed by 3-oxo-5,6-didehydrosuberyl-CoA/3-oxoadipyl-CoA thiolase: KONIH1_13535.

Trans-cinnamate degradation, trans-cinnamate => acetyl-CoA (module M00545, complete in this genome):
1. trans-Cinnamate => cis-3-(3-Carboxyethenyl)-3,5-cyclohexadiene-1,2-diol. Reaction R06783. No gene is listed for this step.
2. cis-3-(3-Carboxyethenyl)-3,5-cyclohexadiene-1,2-diol => trans-2,3-Dihydroxycinnamate. Reaction R06785. No gene is listed for this step.
3. From the substrate of step 1: trans-Cinnamate => trans-3-Hydroxycinnamate. Reaction R06781. No gene is listed for this step.
4. trans-3-Hydroxycinnamate => trans-2,3-Dihydroxycinnamate. trans-3-Hydroxycinnamate + Oxygen + NADH + H+ <=> trans-2,3-Dihydroxycinnamate + H2O + NAD+ (R06787, EC 1.14.13.127). Catalysed by 3-(3-hydroxy-phenyl)propionate hydroxylase: mhpA (KONIH1_16730).
5. trans-2,3-Dihydroxycinnamate => 2-Hydroxy-6-ketononatrienedioate. trans-2,3-Dihydroxycinnamate + Oxygen <=> 2-Hydroxy-6-ketononatrienedioate (R06788, EC 1.13.11.16). Catalysed by 2,3-dihydroxyphenylpropionate 1,2-dioxygenase: mhpB (KONIH1_16725).
6. 2-Hydroxy-6-ketononatrienedioate => 2-Hydroxy-2,4-pentadienoate. 2-Hydroxy-6-ketononatrienedioate + H2O <=> 2-Hydroxy-2,4-pentadienoate + Fumarate (R06789, EC 3.7.1.14). Catalysed by 2-hydroxy-6-oxonona-2,4-dienedioate hydrolase: KONIH1_16720.
7. 2-Hydroxy-2,4-pentadienoate => 4-Hydroxy-2-oxopentanoate. 2-Hydroxy-2,4-pentadienoate + H2O <=> 4-Hydroxy-2-oxopentanoate (R02601, EC 4.2.1.80). Catalysed by 2-keto-4-pentenoate hydratase: KONIH1_16715.
8. 4-Hydroxy-2-oxopentanoate => Acetaldehyde. Acetaldehyde + Pyruvate <=> 4-Hydroxy-2-oxopentanoate (R00750, EC 4.1.3.39). Catalysed by 4-hydroxy 2-oxovalerate aldolase: KONIH1_16705.
9. Acetaldehyde <=> Acetyl-CoA. Acetaldehyde + CoA + NAD+ <=> Acetyl-CoA + NADH + H+ (R00228, EC 1.2.1.10). Catalysed by acetaldehyde dehydrogenase: KONIH1_16710.

Further reactions:
- 3-(2,3-Dihydroxyphenyl)propanoate => 2-Hydroxy-6-oxonona-2,4-diene-1,9-dioate. 3-(2,3-Dihydroxyphenyl)propanoate + Oxygen <=> 2-Hydroxy-6-oxonona-2,4-diene-1,9-dioate (R04376, EC 1.13.11.16). Catalysed by 2,3-dihydroxyphenylpropionate 1,2-dioxygenase: mhpB.
- 2-Hydroxy-6-oxonona-2,4-diene-1,9-dioate => Succinate + 2-Hydroxy-2,4-pentadienoate. 2-Hydroxy-2,4-pentadienoate + Succinate <=> 2-Hydroxy-6-oxonona-2,4-diene-1,9-dioate + H2O (R02603, EC 3.7.1.14). Catalysed by 2-hydroxy-6-oxonona-2,4-dienedioate hydrolase: KONIH1_16720.
- 3-(3-Hydroxyphenyl)propanoic acid => 3-(2,3-Dihydroxyphenyl)propanoate. 3-(3-Hydroxyphenyl)propanoic acid + Oxygen + NADH + H+ <=> 3-(2,3-Dihydroxyphenyl)propanoate + H2O + NAD+ (R06786, EC 1.14.13.127). Catalysed by 3-(3-hydroxy-phenyl)propionate hydroxylase: mhpA.
- Phenylacetyl-CoA => Phenylacetic acid. Phenylacetyl-CoA + H2O <=> Phenylacetic acid + CoA (R09840, EC 3.1.2.-). Catalysed by acyl-CoA thioesterase: KONIH1_13530.
- Phenyllactate <=> Phenylpyruvate. Phenyllactate + NAD+ <=> Phenylpyruvate + NADH + H+ (R01370, EC 1.1.1.237). Catalysed by hydroxycarboxylate dehydrogenase B: KONIH1_12525, KONIH1_16575.
- Phenylpyruvate <=> L-Phenylalanine. L-Phenylalanine + 2-Oxoglutarate <=> Phenylpyruvate + L-Glutamate (R00694, EC 2.6.1.1, 2.6.1.57, 2.6.1.9). Catalysed by aspartate aminotransferase: KONIH1_10460; aspartate aminotransferase: KONIH1_10180; histidinol-phosphate aminotransferase: KONIH1_19370; aromatic-amino-acid transaminase: KONIH1_01855.
- D-Phenylalanine => Phenylpyruvate. D-Phenylalanine + H2O + Quinone <=> Phenylpyruvate + Ammonia + Hydroquinone (R01374, EC 1.4.5.1). Catalysed by D-amino-acid dehydrogenase: KONIH1_17775.
- Phenylacetaldehyde <=> Phenylacetic acid. Phenylacetaldehyde + NAD+ + H2O <=> Phenylacetic acid + NADH + H+ (R02536, EC 1.2.1.39). Catalysed by phenylacetaldehyde dehydrogenase: KONIH1_13275.
- 2-Phenylacetamide => Phenylacetic acid. 2-Phenylacetamide + H2O <=> Phenylacetic acid + Ammonia (R02540, EC 3.5.1.4). Catalysed by amidase: KONIH1_14595, KONIH1_07665, KONIH1_03570.
- L-Phenylalanine => N-Acetyl-L-phenylalanine. Acetyl-CoA + L-Phenylalanine <=> CoA + N-Acetyl-L-phenylalanine (R00693, EC 2.3.1.53). Catalysed by L-phenylalanine/L-methionine N-acetyltransferase: KONIH1_27295.
- L-Phenylalanine => 2-Phenylacetamide. L-Phenylalanine + Oxygen <=> 2-Phenylacetamide + CO2 (R00698, EC 1.11.1.21). Catalysed by catalase-peroxidase: KONIH1_14310.
- Phenethylamine <=> Phenylacetaldehyde. Phenethylamine + Oxygen + H2O <=> Phenylacetaldehyde + Ammonia + Hydrogen peroxide (R02613, EC 1.4.3.21). Catalysed by primary-amine oxidase: tynA (KONIH1_13480).
- Phenyllactate <=> Phenylpyruvate. Phenyllactate + NADP+ <=> Phenylpyruvate + NADPH + H+ (R01371, EC 1.1.1.237). Catalysed by hydroxycarboxylate dehydrogenase B: KONIH1_12525, KONIH1_16575.

Modules complete in this genome:
- Trans-cinnamate degradation, trans-cinnamate => acetyl-CoA (M00545)
- Phenylacetate degradation, phenylaxetate => acetyl-CoA/succinyl-CoA (M00878)
